Organism: Nostoc flagelliforme CCNUN1. Proteins placed by automatic annotation (unreviewed entries).

Member: phosphatidylglycerol--prolipoprotein diacylglyceryl transferase (EC 2.5.1.145). Genes: lgt (COO91_04432, A0A2K8SSL7)
  L-cysteinyl-[prolipoprotein] + a 1,2-diacyl-sn-glycero-3-phospho-(1'-sn-glycerol) = an S-1,2-diacyl-sn-glyceryl-L-cysteinyl-[prolipoprotein] + sn-glycerol 1-phosphate + H(+) [RHEA:56712]

Pathway: lipoprotein biosynthesis (diacylglyceryl transfer) (protein modification) in Nostoc flagelliforme CCNUN1.
